MapMan bin: Nucleotide metabolism > purines
Species: Helianthus annuus
Database: MapMan bin assignment (PLAZA 5.0)
Identifier: 6.1
Parent bin: Nucleotide metabolism
Child terms with annotated genes: Nucleotide metabolism > purines > ribonucleotide (RN) anabolism (21); Nucleotide metabolism > purines > GMP biosynthesis (8); Nucleotide metabolism > purines > salvage pathway (12); Nucleotide metabolism > purines > phosphotransfers (16); Nucleotide metabolism > purines > catabolism (17); Nucleotide metabolism > purines > extracellular ATP (17)

Nucleotide metabolism > purines > ribonucleotide (RN) anabolism (21):
HanXRQChr01g0017651 HanXRQChr02g0034601 HanXRQChr02g0040341 HanXRQChr04g0112121 HanXRQChr05g0152861 HanXRQChr05g0161141 HanXRQChr06g0172271 HanXRQChr06g0174841 HanXRQChr06g0176431 HanXRQChr07g0202751 HanXRQChr08g0232581 HanXRQChr10g0287711 HanXRQChr11g0322721 HanXRQChr11g0329691 HanXRQChr12g0373991 HanXRQChr12g0374001 HanXRQChr13g0406911 HanXRQChr14g0459901 HanXRQChr15g0491221 HanXRQChr17g0540071 HanXRQChr17g0556431

Nucleotide metabolism > purines > GMP biosynthesis (8):
HanXRQChr06g0165861 HanXRQChr10g0294081 HanXRQChr13g0394231 HanXRQChr13g0406591 HanXRQChr13g0420911 HanXRQChr14g0433351 HanXRQChr16g0515931 HanXRQChr17g0544451

Nucleotide metabolism > purines > salvage pathway (12):
HanXRQChr14g0456781, HanXRQChr11g0327891, HanXRQChr16g0500311, HanXRQChr11g0320161, HanXRQChr17g0550751, HanXRQChr02g0049451, HanXRQChr02g0058591, HanXRQChr03g0075481, HanXRQChr02g0046931, HanXRQChr09g0266631, HanXRQChr02g0049461, HanXRQChr07g0194961

Nucleotide metabolism > purines > phosphotransfers (16):
HanXRQChr09g0247161, HanXRQChr10g0314491, HanXRQChr05g0132101, HanXRQChr11g0347101, HanXRQChr14g0453461, HanXRQChr08g0218651, HanXRQChr05g0153941, HanXRQChr09g0256091, HanXRQChr10g0300181, HanXRQChr14g0453951, HanXRQChr13g0399771, HanXRQChr06g0172361, HanXRQChr02g0051851, HanXRQChr02g0040571, HanXRQChr06g0174951, HanXRQChr10g0304241

Nucleotide metabolism > purines > catabolism (17):
HanXRQChr12g0386131, HanXRQChr14g0446621, HanXRQChr05g0134781, HanXRQChr11g0351441, HanXRQChr04g0105681, HanXRQChr04g0123661, HanXRQChr15g0463091, HanXRQChr06g0180191, HanXRQChr07g0197511, HanXRQChr17g0534011, HanXRQChr12g0378241, HanXRQChr04g0105691, HanXRQChr02g0039761, HanXRQChr02g0053551, HanXRQChr10g0294301, HanXRQChr05g0153601, HanXRQChr04g0124101

Nucleotide metabolism > purines > extracellular ATP (17):
HanXRQChr03g0081721, HanXRQChr03g0081741, HanXRQChr03g0081761, HanXRQChr03g0081771, HanXRQChr04g0100741, HanXRQChr07g0203601, HanXRQChr10g0290881, HanXRQChr12g0380761, HanXRQChr13g0411181, HanXRQChr13g0411511, HanXRQChr16g0517161, HanXRQChr16g0517171, HanXRQChr17g0538421, HanXRQChr17g0551091, HanXRQChr17g0562661, HanXRQChr17g0564671, HanXRQChr17g0570791
